One subsystem of AGORA2 Bilophila wadsworthia 3 1 6, a genome-scale metabolic model of Bilophila wadsworthia 3 1 6, version 2.01: 4 reactions and 7 genes.

reaction | equation | compartment | EC | gene rule | PMID
S-adenosylmethione:2-demthylmenaquinone methyltransferase (menaquinone 8) | 2-Demethylmenaquinone 8 + S-Adenosyl-L-methionine <-> S-Adenosyl-L-homocysteine + proton + Menaquinone 8 | cytosol | - | 563192.3.1415.peg or 563192.3.1623.peg | -
2-heptaprenyl-1,4-naphthoquinone methyltransferase (EC 2.1.1.163) | S-Adenosyl-L-methionine + Demethylphylloquinone <-> S-Adenosyl-L-homocysteine + proton + phylloquinone | cytosol | 2.1.1.- | 563192.3.peg.1426 or 563192.3.peg.1623 or 563192.3.peg.624 | -
1,4-dihydroxy-2-naphthoate octaprenyltransferase (EC 2.5.1.74) | 1,4-Dihydroxy-2-naphthoate + Phytyl diphosphate <-> Carbon dioxide + Demethylphylloquinone + proton + Diphosphate | cytosol | 2.5.1.74 | 563192.3.peg.466 or 563192.3.peg.990 | -
1,4-dihydroxy-2-naphthoate octaprenyltransferase | 1,4-Dihydroxy-2-naphthoate + proton + all-trans-Octaprenyl diphosphate -> 2-Demethylmenaquinol 8 + Carbon dioxide + Diphosphate | cytosol | 2.5.1.74 | 563192.3.peg.466 or 563192.3.peg.990 | -

Subsystem: Ubiquinone and other terpenoid-quinone biosynthesis